Organism: Brassica rapa
Source: MapMan bin assignment (PLAZA 5.0)

Genes assigned to this bin (2):
- BraA10t43606Z
- BraA02t05887Z

MapMan bin: Cell cycle organisation > mitosis and meiosis > meiotic recombination > meiotic double strand break initiation > accessory protein (PRD2/MEI4)
Identifier: 13.3.5.2.3
Parent bin: Cell cycle organisation > mitosis and meiosis > meiotic recombination > meiotic double strand break initiation
